Organism: Solanum tuberosum
Source: MapMan bin assignment (PLAZA 5.0)

Genes assigned to this bin (5):
- LOC102584144 (protein LIKE COV 2-like)
- PGSC0003DMG400006370
- LOC102595014 (protein CONTINUOUS VASCULAR RING 1-like)
- LOC102600634 (protein LIKE COV 3-like)
- LOC102601749 (protein LIKE COV 2-like)

MapMan bin: Vesicle trafficking > post-Golgi trafficking > vacuolar protein sorting > regulatory factor (COV1)
Identifier: 22.3.3.3
Parent bin: Vesicle trafficking > post-Golgi trafficking > vacuolar protein sorting
